L-proline biosynthesis in Neorhizobium galegae bv. orientalis str. HAMBI 540

Class: Amino-acid biosynthesis. Proteins placed by automatic annotation (unreviewed entries).

Sub-pathway: L-glutamate 5-semialdehyde from L-glutamate
Step 1 of 2: glutamate 5-kinase (EC 2.7.2.11). Genes: proB (RG540_CH39900, A0A068SWA5)
  L-glutamate + ATP = L-glutamyl 5-phosphate + ADP [RHEA:14877]
Step 2 of 2: glutamate-5-semialdehyde dehydrogenase (EC 1.2.1.41). Genes: proA (RG540_CH39910, A0A068SYD8)
  L-glutamate 5-semialdehyde + phosphate + NADP(+) = L-glutamyl 5-phosphate + NADPH + H(+) [RHEA:19541]

Sub-pathway: L-proline from L-glutamate 5-semialdehyde
Step 1 of 1: pyrroline-5-carboxylate reductase (EC 1.5.1.2). Genes: proC (RG540_CH25020, A0A068SR19), proC (RG540_PA16540, A0A068T4R4)
  L-proline + NADP(+) = (S)-1-pyrroline-5-carboxylate + NADPH + 2 H(+) [RHEA:14109]
  L-proline + NAD(+) = (S)-1-pyrroline-5-carboxylate + NADH + 2 H(+) [RHEA:14105]
